Pathway: Hormone signaling - Aspergillus fischeri
KEGG pathway nfi04081
Organism: Aspergillus fischeri (Eukaryotes > Fungi > Ascomycetes > Eurotiomycetes)
The steps and any description are KEGG's general ones. This genome's genes are matched to them by orthology.
Class: Environmental Information Processing > Signaling molecules and interaction

Interactions and regulation (reference wiring, genes placed by orthology):
  3',5'-Cyclic AMP activates NFIA_078710 [PKA]/NFIA_087380 [PKA].
  NFIA_075080 [GNB1] activates NFIA_052550 [RHOA]/NFIA_093120 [RHOA].

Genes:
  NFIA_075080: G protein complex beta subunit SfaD [K04536]
  NFIA_078710: cAMP-dependent protein kinase catalytic subunit, putative [K04345; EC 2.7.11.11]
  NFIA_087380: cAMP-dependent protein kinase catalytic subunit PkaC1 [K04345; EC 2.7.11.11]
  NFIA_012380: G-protein complex alpha subunit GpaA/FadA [K04630]
  NFIA_012620: G protein complex alpha subunit GpaB [K04630]
  NFIA_074160: uncharacterized protein [K14685]
  NFIA_052550: Rho GTPase Rho1 [K04513]
  NFIA_093120: gtpase_rho [K04513]
  NFIA_024320: Haemolysin-III related protein [K07297]
  NFIA_030780: Haemolysin-III related protein [K07297]
  NFIA_048180: Haemolysin-III related protein [K07297]
  NFIA_052810: IZH family channel protein (Izh3), putative [K07297]
  NFIA_066720: haemolysin-III channel protein Izh2, putative [K07297]
